Organism: Mus musculus
Source: Rat Genome Database disease ontology annotations
Evidence codes: ISO sequence orthology

Genes annotated directly (1):
- Gabra5 (gamma-aminobutyric acid type A receptor subunit alpha 5): ISO from CTD PMID:27231709

Disease: Social Communication Disorder
Persistent difficulties in the social uses of verbal and nonverbal communications. (DSM-V)
Identifier: DOID:9007072
Synonyms: Pragmatic Communication Disorder; Social Communication Disorders
Parent terms: is a communication disorder
